XMP biosynthesis via de novo pathway in Rodentolepis nana

Class: Purine metabolism. Proteins placed by automatic annotation (unreviewed entries).

Sub-pathway: XMP from IMP
Step 1 of 1: IMP dehydrogenase (EC 1.1.1.205). Genes: HNAJ_LOCUS398 (A0A158QGN7)
  IMP + NAD(+) + H2O = XMP + NADH + H(+) [RHEA:11708]
